Organism: Palleronia sediminis. Proteins placed by automatic annotation (unreviewed entries).

Member: glycerol-3-phosphate dehydrogenase [NAD(P)(+)] (EC 1.1.1.94); glycerol-3-phosphate dehydrogenase (NAD(+)) (EC 1.1.1.8). Genes: gpsA (E2L08_03935, A0A4R6AFM5)
  sn-glycerol 3-phosphate + NAD(+) = dihydroxyacetone phosphate + NADH + H(+) [RHEA:11092]
  sn-glycerol 3-phosphate + NADP(+) = dihydroxyacetone phosphate + NADPH + H(+) [RHEA:11096]

Pathway: glycerophospholipid metabolism (membrane lipid metabolism) in Palleronia sediminis.
